Organism: Psychrobacter pasteurii. Proteins placed by automatic annotation (unreviewed entries).

Member: lipid IVA 3-deoxy-D-manno-octulosonic acid transferase (EC 2.4.99.12). Genes: waaA (A1019T_01420, A0A1R4EG48)
  lipid IVA (E. coli) + CMP-3-deoxy-beta-D-manno-octulosonate = alpha-Kdo-(2->6)-lipid IVA (E. coli) + CMP + H(+) [RHEA:28066]

Pathway: LPS core biosynthesis (bacterial outer membrane biogenesis) in Psychrobacter pasteurii.
